Organism: Amborella trichopoda
Source: MapMan bin assignment (PLAZA 5.0)

Genes assigned to this bin (3):
- ATR0680G193
- ATR1096G035
- ATR0827G119

MapMan bin: Multi-process regulation > SnRK1-kinase regulatory system > SnRK1 protein kinase complex > regulatory subunit beta
Identifier: 27.3.1.2
Parent bin: Multi-process regulation > SnRK1-kinase regulatory system > SnRK1 protein kinase complex
